Pathway: Pantothenate and CoA biosynthesis - Chromobacterium sp. ATCC 53434
KEGG pathway chro00770
Organism: Chromobacterium sp. ATCC 53434 (Prokaryotes > Bacteria > Betaproteobacteria > Chromobacterium)
Derived from the reference map by orthology, which does not show that the pathway is active here.
Class: Metabolism > Metabolism of cofactors and vitamins

Coenzyme A biosynthesis, pantothenate => CoA (module M00120, complete in this genome)
(1) Pantothenate => D-4'-Phosphopantothenate. ATP + Pantothenate <=> ADP + D-4'-Phosphopantothenate (R03018, EC 2.7.1.33). Catalysed by type III pantothenate kinase: CXB49_22230.
(2) D-4'-Phosphopantothenate => (R)-4'-Phosphopantothenoyl-L-cysteine. CTP + D-4'-Phosphopantothenate + L-Cysteine <=> CMP + Diphosphate + (R)-4'-Phosphopantothenoyl-L-cysteine (R04231, EC 6.3.2.5). Catalysed by phosphopantothenoylcysteine decarboxylase / phosphopantothenate---cysteine ligase: coaBC (CXB49_06080).
(3) (R)-4'-Phosphopantothenoyl-L-cysteine => Pantetheine 4'-phosphate. (R)-4'-Phosphopantothenoyl-L-cysteine <=> Pantetheine 4'-phosphate + CO2 (R03269, EC 4.1.1.36). Catalysed by phosphopantothenoylcysteine decarboxylase / phosphopantothenate---cysteine ligase: coaBC.
(4) Pantetheine 4'-phosphate <=> Dephospho-CoA. ATP + Pantetheine 4'-phosphate <=> Diphosphate + Dephospho-CoA (R03035, EC 2.7.7.3). Catalysed by pantetheine-phosphate adenylyltransferase: coaD (CXB49_16670).
(5) Dephospho-CoA => CoA. ATP + Dephospho-CoA <=> ADP + CoA (R00130, EC 2.7.1.24). Catalysed by dephospho-CoA kinase: CXB49_02145.

Pantothenate biosynthesis, valine/L-aspartate => pantothenate (module M00119, partly present)
(1) L-Valine <=> 3-Methyl-2-oxobutanoic acid. L-Valine + 2-Oxoglutarate <=> 3-Methyl-2-oxobutanoic acid + L-Glutamate (R01214, EC 2.6.1.42). Catalysed by branched-chain amino acid aminotransferase: CXB49_12095.
(2) 3-Methyl-2-oxobutanoic acid => 2-Dehydropantoate. 5,10-Methylenetetrahydrofolate + 3-Methyl-2-oxobutanoic acid + H2O <=> Tetrahydrofolate + 2-Dehydropantoate (R01226, EC 2.1.2.11). Catalysed by 3-methyl-2-oxobutanoate hydroxymethyltransferase: panB (CXB49_14235).
(3) 2-Dehydropantoate <=> (R)-Pantoate. Reaction R02472. No gene is listed for this step.
(4) New starting compound: L-Aspartate => beta-Alanine. L-Aspartate <=> beta-Alanine + CO2 (R00489, EC 4.1.1.11). Catalysed by aspartate 1-decarboxylase: CXB49_14225.
(5) (R)-Pantoate + beta-Alanine => Pantothenate. ATP + (R)-Pantoate + beta-Alanine <=> AMP + Diphosphate + Pantothenate (R02473, EC 6.3.2.1). Catalysed by pantoate--beta-alanine ligase: CXB49_14230.

Further reactions
- CoA + Apo-[acyl-carrier protein] => Acyl-carrier protein + Adenosine 3',5'-bisphosphate. CoA + Apo-[acyl-carrier protein] <=> Adenosine 3',5'-bisphosphate + Acyl-carrier protein (R01625, EC 2.7.8.7, 2.7.8.-). Catalysed by holo-[acyl-carrier protein] synthase: CXB49_12210; enterobactin synthetase component D / holo-[acyl-carrier protein] synthase: CXB49_11015; 4'-phosphopantetheinyl transferase: CXB49_08700, CXB49_14105.
- Pyruvate => (S)-2-Acetolactate. (S)-2-Acetolactate + CO2 <=> 2 Pyruvate (R00226, EC 2.2.1.6). Catalysed by acetolactate synthase I/II/III large subunit: CXB49_01915, ilvB (CXB49_22650); acetolactate synthase I/III small subunit: CXB49_22655.
- (S)-2-Acetolactate => (R)-2,3-Dihydroxy-3-methylbutanoate. (R)-2,3-Dihydroxy-3-methylbutanoate + NADP+ <=> (S)-2-Acetolactate + NADPH + H+ (R04439, EC 1.1.1.86). Catalysed by ketol-acid reductoisomerase: CXB49_22660.
- (R)-2,3-Dihydroxy-3-methylbutanoate => 3-Methyl-2-oxobutanoic acid. (R)-2,3-Dihydroxy-3-methylbutanoate <=> 3-Methyl-2-oxobutanoic acid + H2O (R04441, EC 4.2.1.9). Catalysed by dihydroxy-acid dehydratase: CXB49_15925.
- Pantetheine => Pantetheine 4'-phosphate. ATP + Pantetheine <=> ADP + Pantetheine 4'-phosphate (R02971, EC 2.7.1.33). Catalysed by type III pantothenate kinase: CXB49_22230.
- N-((R)-Pantothenoyl)-L-cysteine => (R)-4'-Phosphopantothenoyl-L-cysteine. ATP + N-((R)-Pantothenoyl)-L-cysteine <=> ADP + (R)-4'-Phosphopantothenoyl-L-cysteine (R04391, EC 2.7.1.33). Catalysed by type III pantothenate kinase: CXB49_22230.

Other genes on the map
- /: holo-[acyl-carrier protein] synthase [EC:6.3.2.14 2.7.8.7]

Modules complete in this genome
- Valine/isoleucine biosynthesis, pyruvate => valine / 2-oxobutanoate => isoleucine (M00019)
- Coenzyme A biosynthesis, pantothenate => CoA (M00120)
